Lus10010100.g targets
Linum usitatissimum, PlantRegMap

Method: promoter scan with the factor's binding motif, no further support

Genes with the motif in their promoter (614):
Lus10000155.g, Lus10000357.g, Lus10000409.g, Lus10000443.g, Lus10000450.g, Lus10000618.g, Lus10000734.g, Lus10000735.g, Lus10000835.g, Lus10000870.g, Lus10000981.g, Lus10001002.g, Lus10001152.g, Lus10001156.g, Lus10001157.g, Lus10001358.g, Lus10001420.g, Lus10001517.g, Lus10001848.g, Lus10001923.g, Lus10001924.g, Lus10001936.g, Lus10002009.g, Lus10002100.g, Lus10002202.g,
Lus10002222.g, Lus10002473.g, Lus10002614.g, Lus10002663.g, Lus10002673.g, Lus10002686.g, Lus10002721.g, Lus10002722.g, Lus10003269.g, Lus10003443.g, Lus10003447.g, Lus10003493.g, Lus10003541.g, Lus10003634.g, Lus10003782.g, Lus10003817.g, Lus10003961.g, Lus10003965.g, Lus10004091.g, Lus10004120.g, Lus10004247.g, Lus10004254.g, Lus10004292.g, Lus10004350.g, Lus10004555.g,
Lus10004588.g, Lus10004594.g, Lus10004713.g, Lus10004722.g, Lus10004886.g, Lus10004985.g, Lus10004992.g, Lus10005009.g, Lus10005021.g, Lus10005026.g, Lus10005043.g, Lus10005066.g, Lus10005130.g, Lus10005335.g, Lus10005369.g, Lus10005387.g, Lus10005406.g, Lus10005470.g, Lus10005529.g, Lus10005552.g, Lus10005573.g, Lus10005574.g, Lus10005618.g, Lus10005752.g, Lus10005809.g,
Lus10005855.g, Lus10006035.g, Lus10006166.g, Lus10006443.g, Lus10006454.g, Lus10006547.g, Lus10006618.g, Lus10006758.g, Lus10006787.g, Lus10006863.g, Lus10007084.g, Lus10007222.g, Lus10007396.g, Lus10007481.g, Lus10007520.g, Lus10007522.g, Lus10007622.g, Lus10007666.g, Lus10007670.g, Lus10007748.g, Lus10007795.g, Lus10007843.g, Lus10007884.g, Lus10007930.g, Lus10007981.g,
Lus10007987.g, Lus10008170.g, Lus10008205.g, Lus10008378.g, Lus10008443.g, Lus10008472.g, Lus10008580.g, Lus10008618.g, Lus10008619.g, Lus10008768.g, Lus10008878.g, Lus10008879.g, Lus10008885.g, Lus10008906.g, Lus10009053.g, Lus10009304.g, Lus10009332.g, Lus10009395.g, Lus10009492.g, Lus10009587.g, Lus10009606.g, Lus10009616.g, Lus10009726.g, Lus10009785.g, Lus10009962.g,
Lus10010006.g, Lus10010007.g, Lus10010013.g, Lus10010015.g, Lus10010076.g, Lus10010084.g, Lus10010217.g, Lus10010327.g, Lus10010441.g, Lus10010451.g, Lus10010468.g, Lus10010484.g, Lus10010514.g, Lus10010602.g, Lus10010605.g, Lus10010796.g, Lus10010912.g, Lus10010940.g, Lus10010978.g, Lus10011184.g, Lus10011255.g, Lus10011313.g, Lus10011398.g, Lus10011619.g, Lus10011631.g,
Lus10011751.g, Lus10011838.g, Lus10011962.g, Lus10011967.g, Lus10011980.g, Lus10012018.g, Lus10012034.g, Lus10012058.g, Lus10012104.g, Lus10012134.g, Lus10012252.g, Lus10012289.g, Lus10012450.g, Lus10012483.g, Lus10012494.g, Lus10012527.g, Lus10012554.g, Lus10012770.g, Lus10012819.g, Lus10012820.g, Lus10013029.g, Lus10013218.g, Lus10013237.g, Lus10013318.g, Lus10013344.g,
Lus10013354.g, Lus10013452.g, Lus10013572.g, Lus10013581.g, Lus10013742.g, Lus10013748.g, Lus10013802.g, Lus10013807.g, Lus10013927.g, Lus10013971.g, Lus10013992.g, Lus10014023.g, Lus10014047.g, Lus10014057.g, Lus10014076.g, Lus10014108.g, Lus10014143.g, Lus10014175.g, Lus10014187.g, Lus10014257.g, Lus10014369.g, Lus10014383.g, Lus10014524.g, Lus10014537.g, Lus10014557.g,
Lus10014613.g, Lus10014727.g, Lus10014728.g, Lus10014731.g, Lus10015020.g, Lus10015021.g, Lus10015044.g, Lus10015069.g, Lus10015116.g, Lus10015210.g, Lus10015327.g, Lus10015357.g, Lus10015396.g, Lus10015414.g, Lus10015507.g, Lus10015542.g, Lus10015594.g, Lus10015648.g, Lus10015650.g, Lus10015726.g, Lus10015766.g, Lus10015855.g, Lus10015969.g, Lus10015973.g, Lus10016025.g,
Lus10016057.g, Lus10016071.g, Lus10016108.g, Lus10016128.g, Lus10016139.g, Lus10016140.g, Lus10016165.g, Lus10016194.g, Lus10016227.g, Lus10016273.g, Lus10016358.g, Lus10016362.g, Lus10016412.g, Lus10016430.g, Lus10016503.g, Lus10016546.g, Lus10016565.g, Lus10016644.g, Lus10016758.g, Lus10016844.g, Lus10016873.g, Lus10016913.g, Lus10016939.g, Lus10017057.g, Lus10017112.g,
Lus10017179.g, Lus10017182.g, Lus10017204.g, Lus10017218.g, Lus10017285.g, Lus10017373.g, Lus10017415.g, Lus10017570.g, Lus10017660.g, Lus10017775.g, Lus10017842.g, Lus10017881.g, Lus10017974.g, Lus10018023.g, Lus10018024.g, Lus10018078.g, Lus10018108.g, Lus10018116.g, Lus10018160.g, Lus10018165.g, Lus10018201.g, Lus10018210.g, Lus10018237.g, Lus10018280.g, Lus10018349.g,
Lus10018432.g, Lus10018475.g, Lus10018604.g, Lus10018648.g, Lus10018668.g, Lus10018793.g, Lus10018794.g, Lus10018919.g, Lus10018971.g, Lus10018996.g, Lus10019116.g, Lus10019145.g, Lus10019224.g, Lus10019421.g, Lus10019584.g, Lus10019602.g, Lus10019603.g, Lus10019612.g, Lus10019641.g, Lus10019759.g, Lus10019851.g, Lus10019885.g, Lus10019894.g, Lus10019935.g, Lus10020134.g,
Lus10020281.g, Lus10020370.g, Lus10020416.g, Lus10020505.g, Lus10020525.g, Lus10020529.g, Lus10020685.g, Lus10020702.g, Lus10020872.g, Lus10020883.g, Lus10021067.g, Lus10021109.g, Lus10021130.g, Lus10021239.g, Lus10021475.g, Lus10021505.g, Lus10021515.g, Lus10021520.g, Lus10021611.g, Lus10021883.g, Lus10021896.g, Lus10021897.g, Lus10021932.g, Lus10021933.g, Lus10022213.g,
Lus10022217.g, Lus10022246.g, Lus10022255.g, Lus10022279.g, Lus10022398.g, Lus10022424.g, Lus10022473.g, Lus10022606.g, Lus10022765.g, Lus10022872.g, Lus10022930.g, Lus10022958.g, Lus10022988.g, Lus10023196.g, Lus10023229.g, Lus10023230.g, Lus10023277.g, Lus10023319.g, Lus10023345.g, Lus10023409.g, Lus10023436.g, Lus10023603.g, Lus10023636.g, Lus10023696.g, Lus10023770.g,
Lus10023866.g, Lus10023927.g, Lus10023955.g, Lus10023989.g, Lus10024095.g, Lus10024370.g, Lus10024421.g, Lus10024427.g, Lus10024441.g, Lus10024504.g, Lus10024605.g, Lus10024655.g, Lus10024658.g, Lus10024690.g, Lus10024777.g, Lus10024900.g, Lus10024954.g, Lus10025033.g, Lus10025189.g, Lus10025312.g, Lus10025380.g, Lus10025446.g, Lus10025475.g, Lus10025506.g, Lus10025534.g,
Lus10025794.g, Lus10025847.g, Lus10025900.g, Lus10025958.g, Lus10026083.g, Lus10026355.g, Lus10026514.g, Lus10026542.g, Lus10026634.g, Lus10026776.g, Lus10026948.g, Lus10026957.g, Lus10027042.g, Lus10027188.g, Lus10027239.g, Lus10027248.g, Lus10027314.g, Lus10027403.g, Lus10027443.g, Lus10027530.g, Lus10027736.g, Lus10027784.g, Lus10027785.g, Lus10027839.g, Lus10028001.g,
Lus10028002.g, Lus10028354.g, Lus10028695.g, Lus10028886.g, Lus10028982.g, Lus10029002.g, Lus10029036.g, Lus10029037.g, Lus10029141.g, Lus10029221.g, Lus10029304.g, Lus10029353.g, Lus10029489.g, Lus10029495.g, Lus10029504.g, Lus10029630.g, Lus10029726.g, Lus10029752.g, Lus10029755.g, Lus10029771.g, Lus10029836.g, Lus10029856.g, Lus10029862.g, Lus10029887.g, Lus10029960.g,
Lus10030075.g, Lus10030116.g, Lus10030149.g, Lus10030189.g, Lus10030191.g, Lus10030336.g, Lus10030446.g, Lus10030464.g, Lus10030567.g, Lus10030632.g, Lus10030667.g, Lus10030757.g, Lus10030812.g, Lus10030853.g, Lus10031013.g, Lus10031017.g, Lus10031040.g, Lus10031132.g, Lus10031191.g, Lus10031247.g, Lus10031414.g, Lus10031696.g, Lus10031813.g, Lus10031818.g, Lus10032113.g,
Lus10032218.g, Lus10032266.g, Lus10032354.g, Lus10032435.g, Lus10032458.g, Lus10032508.g, Lus10032603.g, Lus10032604.g, Lus10032795.g, Lus10032798.g, Lus10032814.g, Lus10032837.g, Lus10032841.g, Lus10032934.g, Lus10032963.g, Lus10033125.g, Lus10033127.g, Lus10033267.g, Lus10033303.g, Lus10033420.g, Lus10033493.g, Lus10033569.g, Lus10033636.g, Lus10033666.g, Lus10033720.g,
Lus10033744.g, Lus10033770.g, Lus10033895.g, Lus10033911.g, Lus10033966.g, Lus10034005.g, Lus10034054.g, Lus10034171.g, Lus10034434.g, Lus10034476.g, Lus10034491.g, Lus10034561.g, Lus10034683.g, Lus10034733.g, Lus10034765.g, Lus10034806.g, Lus10034864.g, Lus10034916.g, Lus10035240.g, Lus10035289.g, Lus10035321.g, Lus10035356.g, Lus10035363.g, Lus10035413.g, Lus10035539.g,
Lus10035721.g, Lus10036004.g, Lus10036149.g, Lus10036394.g, Lus10036471.g, Lus10036525.g, Lus10036578.g, Lus10036590.g, Lus10036592.g, Lus10036638.g, Lus10036670.g, Lus10036719.g, Lus10036744.g, Lus10036761.g, Lus10036801.g, Lus10036814.g, Lus10036822.g, Lus10036836.g, Lus10037039.g, Lus10037127.g, Lus10037128.g, Lus10037183.g, Lus10037193.g, Lus10037209.g, Lus10037318.g,
Lus10037375.g, Lus10037559.g, Lus10037622.g, Lus10037738.g, Lus10037839.g, Lus10037840.g, Lus10037875.g, Lus10037907.g, Lus10037913.g, Lus10038106.g, Lus10038164.g, Lus10038174.g, Lus10038253.g, Lus10038336.g, Lus10038491.g, Lus10038512.g, Lus10038600.g, Lus10038639.g, Lus10038709.g, Lus10038801.g, Lus10038876.g, Lus10038898.g, Lus10038921.g, Lus10038928.g, Lus10038956.g,
Lus10038972.g, Lus10039021.g, Lus10039224.g, Lus10039284.g, Lus10039301.g, Lus10039324.g, Lus10039376.g, Lus10039444.g, Lus10039599.g, Lus10039698.g, Lus10039837.g, Lus10039840.g, Lus10039894.g, Lus10040040.g, Lus10040100.g, Lus10040169.g, Lus10040180.g, Lus10040314.g, Lus10040515.g, Lus10040526.g, Lus10040552.g, Lus10040695.g, Lus10040829.g, Lus10040834.g, Lus10040898.g,
Lus10041004.g, Lus10041098.g, Lus10041166.g, Lus10041259.g, Lus10041401.g, Lus10041472.g, Lus10041518.g, Lus10041566.g, Lus10041620.g, Lus10041774.g, Lus10041788.g, Lus10041789.g, Lus10041804.g, Lus10041807.g, Lus10041817.g, Lus10041879.g, Lus10041938.g, Lus10041943.g, Lus10042041.g, Lus10042197.g, Lus10042230.g, Lus10042296.g, Lus10042303.g, Lus10042305.g, Lus10042488.g,
Lus10042733.g, Lus10042760.g, Lus10042784.g, Lus10042793.g, Lus10042868.g, Lus10042878.g, Lus10043015.g, Lus10043019.g, Lus10043035.g, Lus10043064.g, Lus10043076.g, Lus10043104.g, Lus10043107.g, Lus10043426.g
